Organism: Alistipes timonensis JC136. Proteins placed by automatic annotation (unreviewed entries).

Member: apolipoprotein N-acyltransferase (EC 2.3.1.269). Genes: lnt (SAMN05444145_103163, A0A1H4AY67)
  N-terminal S-1,2-diacyl-sn-glyceryl-L-cysteinyl-[lipoprotein] + a glycerophospholipid = N-acyl-S-1,2-diacyl-sn-glyceryl-L-cysteinyl-[lipoprotein] + a 2-acyl-sn-glycero-3-phospholipid + H(+) [RHEA:48228]

Pathway: lipoprotein biosynthesis (N-acyl transfer) (protein modification) in Alistipes timonensis JC136.
